Pathway: beta-Lactam resistance - Candidatus Planktophila limnetica
KEGG pathway plim01501
Organism: Candidatus Planktophila limnetica (Prokaryotes > Bacteria > Actinomycetota > Planktophila)
Genes are placed on KEGG's reference pathway by orthology. The organism may not use every step.
Class: Human Diseases > Drug resistance: antimicrobial

Interactions and regulation (reference wiring, genes placed by orthology)
- beta-Lactam antibiotics inhibits PHILAsVB114_02205 [mrdA] and PHILAsVB114_04130 [ftsI].

Genes
- PHILAsVB114_02205: penicillin-binding protein 2 [K05515; EC 3.4.16.4]
- PHILAsVB114_04130: cell division protein FtsI (penicillin-binding protein 3) [K03587; EC 3.4.16.4]
